# Buchnera aphidicola (Macrosiphum euphorbiae) Meu

Carbohydrate-active enzymes of this genome, by CAZy family (locus or protein name [GenBank protein]).
Taxonomy ID: 1507522
Lineage: cellular organisms; Bacteria; Pseudomonadati; Pseudomonadota; Gammaproteobacteria; Enterobacterales; Erwiniaceae; Buchnera; Buchnera aphidicola
Glycoside Hydrolases (GH) in 1 proteins; GlycosylTransferases (GT) in 3 proteins; Carbohydrate-Binding Modules (CBM) in 1 proteins

GH102
  D9V71_02330 [QCO71005.1]
GT28
  D9V71_01090 (MurG) [QCO70779.1]
GT51
  D9V71_01005 (MrcB) [QCO71151.1]
GT119
  D9V71_01095 (FtsW) [QCO70780.1]
CBM50
  D9V71_02130 [QCO70967.1]